Organism: Acidothermus cellulolyticus 11B ATCC 43068, genome GCF_000015025.1 (Actinomycetota); 14 of 15 orthologous groups of one pathway present.

- NuoB, NADH:ubiquinone oxidoreductase 20 kD subunit (chain B) or related Fe-S oxidoreductase (COG0377; EC 7.1.1.2): ACEL_RS01390 (WP_011719105.1, 184 aa)
- NuoD, NADH:ubiquinone oxidoreductase 49 kD subunit (chain D) (COG0649; EC 7.1.1.2): ACEL_RS01400 (WP_011719107.1, 440 aa)
- NuoK, NADH:ubiquinone oxidoreductase subunit 11 or 4L (chain K) (COG0713; EC 7.1.1.2): ACEL_RS01435 (WP_011719114.1, 99 aa)
- NuoA, NADH:ubiquinone oxidoreductase subunit 3 (chain A) (COG0838; EC 7.1.1.2): ACEL_RS01385 (WP_011719104.1, 119 aa)
- NuoJ, NADH:ubiquinone oxidoreductase subunit 6 (chain J) (COG0839; EC 7.1.1.2): ACEL_RS01430 (WP_011719113.1, 275 aa)
- NuoC, NADH:ubiquinone oxidoreductase 27 kD subunit (chain C) (COG0852; EC 7.1.1.2): ACEL_RS01395 (WP_011719106.1, 192 aa), ACEL_RS03750 (WP_011719564.1, 499 aa)
- NuoH, NADH:ubiquinone oxidoreductase subunit 1 (chain H) (COG1005; EC 7.1.1.2): ACEL_RS01420 (WP_011719111.1, 451 aa)
- NuoN, NADH:ubiquinone oxidoreductase subunit 2 (chain N) (COG1007; EC 7.1.1.2): ACEL_RS01450 (WP_011719117.1, 519 aa)
- NuoM, NADH:ubiquinone oxidoreductase subunit 4 (chain M) (COG1008; EC 7.1.1.2): ACEL_RS01445 (WP_011719116.1, 507 aa)
- NuoL, Membrane H+-translocase/NADH:ubiquinone oxidoreductase subunit 5 (chain L)/Multisubunit Na+/H+ antiporter, MnhA subunit (COG1009; EC 7.1.1.2): ACEL_RS01440 (WP_011719115.1, 634 aa)
- NuoG, NADH dehydrogenase/NADH:ubiquinone oxidoreductase 75 kD subunit (chain G) (COG1034; EC 7.1.1.2): ACEL_RS01415 (WP_011719110.1, 830 aa)
- NuoI, Formate hydrogenlyase subunit 6/NADH:ubiquinone oxidoreductase 23 kD subunit (chain I) (COG1143; EC 7.1.1.2): ACEL_RS01425 (WP_011719112.1, 199 aa)
- NuoF, NADH:ubiquinone oxidoreductase, NADH-binding 51 kD subunit (chain F) (COG1894; EC 7.1.1.2): ACEL_RS01410 (WP_011719109.1, 434 aa)
- NuoE, NADH:ubiquinone oxidoreductase 24 kD subunit (chain E) (COG1905; EC 7.1.1.2): ACEL_RS01405 (WP_011719108.1, 269 aa)
Not found in this genome: NDUFA12 (COG3761)

Pathway or system: NADH dehydrogenase.
